CMP-3-deoxy-D-manno-octulosonate biosynthesis in Arcobacter arenosus

Class: Nucleotide-sugar biosynthesis. Proteins placed by automatic annotation (unreviewed entries).

Sub-pathway: CMP-3-deoxy-D-manno-octulosonate from 3-deoxy-D-manno-octulosonate and CTP
Step 1 of 1: 3-deoxy-manno-octulosonate cytidylyltransferase (EC 2.7.7.38). Genes: kdsB (FDK22_14130, A0A5R8XXT8)
  3-deoxy-alpha-D-manno-oct-2-ulosonate + CTP = CMP-3-deoxy-beta-D-manno-octulosonate + diphosphate [RHEA:23448]
